MapMan bin: Cellular respiration > oxidative phosphorylation > cytochrome c reductase complex > component QCR6
Species: Solanum lycopersicum
Database: MapMan bin assignment (PLAZA 5.0)
Identifier: 2.4.3.5
Parent bin: Cellular respiration > oxidative phosphorylation > cytochrome c reductase complex

Genes assigned to this bin (2):
- Solyc09g074870.4
- Solyc09g150155.1
